Aromatic amino acid biosynthesis in Brooklawnia sp. SH051

Genome GCF_030297015.1 (Actinomycetota); 17 of 23 orthologous groups present.

- AroG2, 3-deoxy-D-arabino-heptulosonate 7-phosphate (DAHP) synthase (COG3200; EC 2.5.1.54): QUE25_RS02745 (WP_286268480.1, 448 aa)
- AroB, 3-dehydroquinate synthetase (COG0337; EC 4.2.3.4): QUE25_RS14470 (WP_286266237.1, 363 aa)
- AroD, 3-dehydroquinate dehydratase (COG0710; EC 4.2.1.10): QUE25_RS04240 (WP_286267886.1, 257 aa)
- AroE, Shikimate 5-dehydrogenase (COG0169; EC 1.1.1.25): QUE25_RS07420 (WP_286263589.1, 279 aa), QUE25_RS13745 (WP_286265963.1, 288 aa)
- AroK, Shikimate kinase (COG0703; EC 2.7.1.71): QUE25_RS14465 (WP_286266235.1, 172 aa)
- AroA, 5-enolpyruvylshikimate-3-phosphate synthase (COG0128; EC 2.5.1.19): QUE25_RS13895 (WP_286268583.1, 439 aa)
- AroC, Chorismate synthase (COG0082; EC 4.2.3.5): QUE25_RS14460 (WP_286266233.1, 398 aa)
- PheA, Chorismate mutase (COG1605; EC 5.4.99.5): QUE25_RS11250 (WP_286265023.1, 108 aa)
- PheA2, Prephenate dehydratase (COG0077; EC 4.2.1.51): QUE25_RS06130 (WP_286268259.1, 311 aa)
- TyrA, Prephenate dehydrogenase (COG0287; EC 1.3.1.12): QUE25_RS14645 (WP_286266305.1, 355 aa)
- TrpE, Anthranilate/para-aminobenzoate synthases component I (COG0147): QUE25_RS14210 (WP_286266137.1, 519 aa)
- PabA, Anthranilate/para-aminobenzoate synthase component II (glutamine amidotransferase) (COG0512): QUE25_RS07600 (WP_286263659.1, 210 aa)
- TrpD, Anthranilate phosphoribosyltransferase glycosyltransferase domain (COG0547; EC 2.4.2.18): QUE25_RS02820 (WP_286267368.1, 350 aa)
- TrpC, Indole-3-glycerol phosphate synthase (COG0134; EC 4.1.1.48): QUE25_RS14215 (WP_286266138.1, 266 aa)
- TrpA, Tryptophan synthase alpha chain (COG0159; EC 4.2.1.20): QUE25_RS14225 (WP_286268588.1, 271 aa)
- TrpB, Tryptophan synthase beta chain (COG0133; EC 4.2.1.20): QUE25_RS14220 (WP_286266140.1, 414 aa)
- TrpB2, Predicted alternative tryptophan synthase beta-subunit (paralog of TrpB) (COG1350; EC 4.2.1.20): QUE25_RS11365 (WP_286265068.1, 437 aa)
Not found in this genome: AroGA (COG2876), AroG1 (COG0722), AroQ (COG0757), AroK2 (COG1685), AroH (COG4401), TrpF (COG0135)
